Other types of O-glycan biosynthesis - Nocardioides coralli
KEGG pathway ncq00514
Organism: Nocardioides coralli (Prokaryotes > Bacteria > Actinomycetota > Nocardioides)
Projected from a reference pathway through KEGG orthologs, so not all of it need apply to this organism.
Class: Metabolism > Glycan biosynthesis and metabolism

O-linked glycosylation is the attachment of monosaccharides to the hydroxyl groups of amino acids, mostly serine and threonine, and is found in eukaryotes, archaea and bacteria. O-glycans exhibit diverse types of modifications where the innermost monosaccharide is N-acetylgalactosamine (map00512), mannose in mammals (map00515), and others (this map) including N-acetylglucosamine, fucose, glucose, galactose, mannose in yeast and arabinose in plants.

Reactions:
- Dolichyl phosphate D-mannose + [Protein]-L-serine <=> Dolichyl phosphate + G13027 (R07620, EC 2.4.1.109). Catalysed by dolichyl-phosphate-mannose-protein mannosyltransferase: K6T13_02640.
